Alcaligenes faecalis DSM 30030

Carbohydrate-active enzymes of this genome, by CAZy family (locus or protein name [GenBank protein]).
Taxonomy ID: 511
Lineage: cellular organisms; Bacteria; Pseudomonadati; Pseudomonadota; Betaproteobacteria; Burkholderiales; Alcaligenaceae; Alcaligenes
Glycoside Hydrolases (GH) in 13 proteins; GlycosylTransferases (GT) in 27 proteins; Carbohydrate Esterases (CE) in 2 proteins; Carbohydrate-Binding Modules (CBM) in 4 proteins

GH3 (1): CPY64_10550 [ATI00145.1]
GH23 (2): CPY64_00880 [ATH98388.1]; CPY64_02345 [ATH98652.1]
GH23+CBM50+CBM50 (1): CPY64_14005 [ATI00762.1]
GH24 (2): CPY64_09610 [ATH99969.1]; CPY64_07375 (fragment) [ATH99558.1]
GH31 (1): CPY64_02740 [ATI01694.1]
GH73 (1): CPY64_04820 (FlgJ) [ATH99097.1]
GH88 (1): CPY64_06785 [ATH99453.1]
GH102 (1): CPY64_00210 [ATH98263.1]
GH103 (1): CPY64_10670 (MltB) [ATI00166.1]
GHnc (2): CPY64_15150 [ATI00967.1]; CPY64_08510 [ATH99763.1]
GT1 (1): CPY64_06670 [ATH99431.1]
GT2 (5): CPY64_04385 [ATH99024.1]; CPY64_01970 [ATH98590.1]; CPY64_02515 [ATH98681.1]; CPY64_15840 [ATI01093.1]; CPY64_15360 [ATI01005.1]
GT4 (7): CPY64_04400 [ATH99027.1]; CPY64_01685 [ATH98538.1]; CPY64_04375 [ATH99022.1]; CPY64_04395 [ATH99026.1]; CPY64_15850 [ATI01095.1]; CPY64_15875 [ATI01100.1]; CPY64_16480 [ATI01210.1]
GT4+GT4 (1): CPY64_01695 [ATH98539.1]
GT9 (2): CPY64_04415 (fragment) [ATH99030.1]; CPY64_00020 (WaaC) [ATI01662.1]
GT19 (1): CPY64_08585 [ATH99777.1]
GT20 (1): CPY64_14115 [ATI00781.1]
GT28 (1): CPY64_02655 (MurG) [ATH98708.1]
GT30 (1): CPY64_00025 [ATH98232.1]
GT51 (3): CPY64_09430 (PbpC) [ATH99934.1]; CPY64_16910 [ATI01294.1]; CPY64_14485 (MtgA) [ATI00850.1]
GT104 (1): CPY64_03795 [ATI01703.1]
GT119 (2): CPY64_02650 (FtsW) [ATH98707.1]; CPY64_14655 [ATI00882.1]
GT121 (1): CPY64_15420 [ATI01016.1]
CE4 (1): CPY64_10325 [ATI00102.1]
CE11 (1): CPY64_02685 [ATH98714.1]
CBM50 (3): CPY64_09015 [ATH99858.1]; CPY64_01380 [ATH98479.1]; CPY64_17315 [ATI01371.1]